GMP biosynthesis in Arthrobacter globiformis NBRC 12137

Class: Purine metabolism. Proteins placed by automatic annotation (unreviewed entries).

Sub-pathway: GMP from XMP (L-Gln route)
Step 1 of 1: GMP synthase (glutamine-hydrolyzing) (EC 6.3.5.2). Genes: guaA (ARGLB_085_02870, H0QRC8)
  XMP + L-glutamine + ATP + H2O = GMP + L-glutamate + AMP + diphosphate + 2 H(+) [RHEA:11680]
